Benzoate degradation - Oceanimonas pelagia
KEGG pathway ope00362
Organism: Oceanimonas pelagia (Prokaryotes > Bacteria > other Gammaproteobacteria > Oceanimonas)
Projected from a reference pathway through KEGG orthologs, so not all of it need apply to this organism.
Class: Metabolism > Xenobiotics biodegradation and metabolism

Catechol ortho-cleavage, catechol => 3-oxoadipate (module M00568, complete in this genome)
Step 1: Catechol => cis,cis-Muconate. Catechol + Oxygen <=> cis,cis-Muconate (R00817, EC 1.13.11.1). Catalysed by catechol 1,2-dioxygenase: catA (PU634_15410).
Step 2: cis,cis-Muconate <=> (S)-5-Oxo-2,5-dihydrofuran-2-acetate (R06989, EC 5.5.1.1). Catalysed by muconate cycloisomerase: PU634_15400.
Step 3: (S)-5-Oxo-2,5-dihydrofuran-2-acetate <=> 2-Oxo-2,3-dihydrofuran-5-acetate (R06990, EC 5.3.3.4). Catalysed by muconolactone D-isomerase: catC (PU634_15405).
Step 4: 2-Oxo-2,3-dihydrofuran-5-acetate => 3-Oxoadipate. 2-Oxo-2,3-dihydrofuran-5-acetate + H2O <=> 3-Oxoadipate (R02991, EC 3.1.1.24). Catalysed by 3-oxoadipate enol-lactonase: PU634_15370.

Further reactions
* Cyclohexane-1-carboxylate => trans-4-Hydroxycyclohexanecarboxylate. Cyclohexane-1-carboxylate + 2 Reduced ferredoxin + Oxygen + 2 H+ <=> trans-4-Hydroxycyclohexanecarboxylate + 2 Oxidized ferredoxin + H2O (R13327, EC 1.14.15.40). Catalysed by ferredoxin, 2Fe-2S: fdx (PU634_10975).
* 2-Hydroxy-2,4-pentadienoate => 4-Hydroxy-2-oxopentanoate. 2-Hydroxy-2,4-pentadienoate + H2O <=> 4-Hydroxy-2-oxopentanoate (R02601, EC 4.2.1.80). Catalysed by 2-keto-4-pentenoate hydratase: PU634_05475.
* 2-Hydroxymuconate <=> gamma-Oxalocrotonate (R03966, EC 5.3.2.6). Catalysed by 4-oxalocrotonate tautomerase: PU634_00025.
* 3-Oxoadipyl-CoA => Succinyl-CoA + Acetyl-CoA. Succinyl-CoA + Acetyl-CoA <=> CoA + 3-Oxoadipyl-CoA (R00829, EC 2.3.1.16, 2.3.1.174). Catalysed by acetyl-CoA acyltransferase: fadA (PU634_15520), fadI (PU634_08870); 3-oxoadipyl-CoA thiolase: pcaF (PU634_15375).
* 3-Hydroxypimeloyl-CoA => 3-Oxopimeloyl-CoA. 3-Hydroxypimeloyl-CoA + NAD+ <=> 3-Oxopimeloyl-CoA + NADH + H+ (R05305, EC 1.1.1.35). Catalysed by 3-hydroxyacyl-CoA dehydrogenase / enoyl-CoA hydratase / 3-hydroxybutyryl-CoA epimerase: fadJ (PU634_08865); 3-hydroxyacyl-CoA dehydrogenase / enoyl-CoA hydratase / 3-hydroxybutyryl-CoA epimerase / enoyl-CoA isomerase: fadB (PU634_15515).
* 3-Oxopimeloyl-CoA => Glutaryl-CoA. 3-Oxopimeloyl-CoA + CoA <=> Glutaryl-CoA + Acetyl-CoA (R05586, EC 2.3.1.16). Catalysed by acetyl-CoA acyltransferase: fadA, fadI.
* Crotonoyl-CoA => (S)-3-Hydroxybutanoyl-CoA. (S)-3-Hydroxybutanoyl-CoA <=> Crotonoyl-CoA + H2O (R03026, EC 4.2.1.17). Catalysed by 3-hydroxyacyl-CoA dehydrogenase / enoyl-CoA hydratase / 3-hydroxybutyryl-CoA epimerase: fadJ; 3-hydroxyacyl-CoA dehydrogenase / enoyl-CoA hydratase / 3-hydroxybutyryl-CoA epimerase / enoyl-CoA isomerase: fadB.
* Acetoacetyl-CoA => Acetyl-CoA. 2 Acetyl-CoA <=> CoA + Acetoacetyl-CoA (R00238, EC 2.3.1.16, 2.3.1.9). Catalysed by acetyl-CoA C-acetyltransferase: PU634_01725, PU634_06240; acetyl-CoA acyltransferase: fadA, fadI.
* Glutaconyl-1-CoA => Crotonoyl-CoA. Glutaconyl-1-CoA <=> Crotonoyl-CoA + CO2 (R03028, EC 1.3.8.6, 7.2.4.5). Catalysed by carboxybiotin decarboxylase: PU634_01935.
* Benzoate => (1R,6S)-1,6-Dihydroxycyclohexa-2,4-diene-1-carboxylate. Benzoate + NADH + H+ + Oxygen <=> (1R,6S)-1,6-Dihydroxycyclohexa-2,4-diene-1-carboxylate + NAD+ (R05621, EC 1.14.12.10). Catalysed by benzoate/toluate 1,2-dioxygenase subunit alpha: PU634_15415; benzoate/toluate 1,2-dioxygenase subunit beta: benB (PU634_15420); benzoate/toluate 1,2-dioxygenase reductase component: benC (PU634_15425).
* (1R,6S)-1,6-Dihydroxycyclohexa-2,4-diene-1-carboxylate => Catechol. (1R,6S)-1,6-Dihydroxycyclohexa-2,4-diene-1-carboxylate + NAD+ <=> Catechol + NADH + CO2 + H+ (R00813, EC 1.3.1.25). Catalysed by dihydroxycyclohexadiene carboxylate dehydrogenase: benD (PU634_15430).
* Benzoate => (1R,6S)-1,6-Dihydroxycyclohexa-2,4-diene-1-carboxylate. Benzoate + NADPH + H+ + Oxygen <=> (1R,6S)-1,6-Dihydroxycyclohexa-2,4-diene-1-carboxylate + NADP+ (R05622, EC 1.14.12.10). Catalysed by benzoate/toluate 1,2-dioxygenase subunit alpha: PU634_15415; benzoate/toluate 1,2-dioxygenase subunit beta: benB; benzoate/toluate 1,2-dioxygenase reductase component: benC.

Modules complete in this genome
* Benzoate degradation, benzoate => catechol / methylbenzoate => methylcatechol (M00551)
* Catechol ortho-cleavage, catechol => 3-oxoadipate (M00568)
